Ascorbate and aldarate metabolism in Lachnospira sp. 2789STDY5834967 / Clostridiales bacterium KLE1615 & 41 12 two minus (metagenomic species pangenome msp_0572)
Subsystem of Gut microbiome atlas model msp_0572, a genome-scale metabolic model of Lachnospira sp. 2789STDY5834967 / Clostridiales bacterium KLE1615 & 41 12 two minus (metagenomic species pangenome msp_0572). It holds 4 reactions.
The model file names no subsystems; reactions are grouped by the subsystem or pathway that their identifiers have in BiGG, VMH, KEGG or MetaCyc, so a group may be only a fragment of its pathway.

- 5-Dehydro-4-deoxy-D-glucarate <-> Pyruvate + Tartronate semialdehyde in the cytosol. 5-Dehydro-4-deoxy-D-glucarate tartronate-semialdehyde-lyase (EC 4.1.2.20), no gene assigned.
- Pyruvate + Tartronate semialdehyde <-> 2-Dehydro-3-deoxy-D-glucarate in the cytosol. rxn02346 (EC 4.1.2.20), no gene assigned.
- H2O + L-Galactose 1-phosphate -> Phosphate + H+ + L-Galactose in the cytosol. rxn07489 (EC 3.1.3.-), no gene assigned.
- NAD + L-Galactose <-> NADH + H+ + L-Galactono-1,4-lactone in the cytosol. rxn07490 (EC 1.1.1.122), no gene assigned.